Cell cycle organisation > DNA replication > elongation > DNA polymerase alpha complex > primase component POLA4
Solanum lycopersicum, MapMan bin assignment (PLAZA 5.0)

Identifier: 13.2.3.1.4
Parent bin: Cell cycle organisation > DNA replication > elongation > DNA polymerase alpha complex

Genes assigned to this bin (1):
- LOC101258292 (uncharacterized LOC101258292)
